Oxidoreductases: acting on diphenols and related substances as donors (EC 1.10) in the metabolic network rhea_ORYSJ of Oryza sativa subsp. japonica (Rice)

- ubiquinol oxidase (non-electrogenic): 2 a ubiquinone + 2 H2O <=> 2 a ubiquinol + O2 [generic compartment 1]. Genes: LOC4336874 or LOC4336875 or LOC4330432. EC 1.10.3.11
- photosystem II: 2 a plastoquinol + O2 <=> 2 a plastoquinone + 4 hnu + 2 H2O [generic compartment 1]. Genes: psbA or psbD. EC 1.10.3.9
- laccase: 4 benzosemiquinone + 2 H2O <=> 4 hydroquinone + O2 [generic compartment 1]. Genes: LOC4332400 or LAC11 or LOC4339003 or LOC4339004 or LOC9272497 or LOC4348374 or LAC16 or LAC17 or LOC4350236 or LOC4351005 or B1045D11.30 or LOC4351006 or LOC4351179 or LAC22 or LOC4351276 or LOC4351915 or LAC25 or LOC107276614 or LOC4327522 or LOC4327500 or LOC9269325 or LOC107276446 or LOC4324802 or LOC4324803 or LOC107276196. EC 1.10.3.2
